Thymidylate biosynthesis in Sulfurimonas autotrophica DSM 16294

Genome GCF_000147355.1 (Campylobacterota); 4 of 7 orthologous groups present.

- NrdD, Anaerobic ribonucleoside-triphosphate reductase (COG1328; EC 1.1.98.6): SAUT_RS01270 (WP_013326061.1, 702 aa)
- Dut2, Dimeric dUTPase (COG4508; EC 3.6.1.23): SAUT_RS08285 (WP_013327436.1, 231 aa)
- ThyX, Thymidylate synthase, FAD-dependent (COG1351; EC 2.1.1.148): SAUT_RS00060 (WP_013325817.1, 277 aa)
- Tmk, Thymidylate kinase (COG0125; EC 2.7.4.9): SAUT_RS05605 (WP_013326904.1, 191 aa)
Not found in this genome: Dcd (COG0717), Dut (COG0756), ThyA (COG0207)
